Organism: Auraticoccus monumenti. Proteins placed by automatic annotation (unreviewed entries).

Sub-pathway: 4-amino-2-methyl-5-diphosphomethylpyrimidine from 5-amino-1-(5-phospho-D-ribosyl)imidazole
Step 2 of 3: hydroxymethylpyrimidine kinase (EC 2.7.1.49); phosphooxymethylpyrimidine kinase (EC 2.7.4.7). Genes: SAMN04489747_3322 (A0A1G7CPM3)
  4-amino-5-hydroxymethyl-2-methylpyrimidine + ATP = 4-amino-2-methyl-5-(phosphooxymethyl)pyrimidine + ADP + H(+) [RHEA:23096]
  4-amino-2-methyl-5-(phosphooxymethyl)pyrimidine + ATP = 4-amino-2-methyl-5-(diphosphooxymethyl)pyrimidine + ADP [RHEA:19893]

Sub-pathway: thiamine phosphate from 4-amino-2-methyl-5-diphosphomethylpyrimidine and 4-methyl-5-(2-phosphoethyl)-thiazole
Step 1 of 1: thiamine phosphate synthase (EC 2.5.1.3). Genes: thiE (SAMN04489747_3678, A0A1G7DQU0)
  4-methyl-5-(2-phosphooxyethyl)-thiazole + 4-amino-2-methyl-5-(diphosphooxymethyl)pyrimidine + H(+) = thiamine phosphate + diphosphate [RHEA:22328]
  2-(2-carboxy-4-methylthiazol-5-yl)ethyl phosphate + 4-amino-2-methyl-5-(diphosphooxymethyl)pyrimidine + 2 H(+) = thiamine phosphate + CO2 + diphosphate [RHEA:47848]
  2-[(2R,5Z)-2-carboxy-4-methylthiazol-5(2H)-ylidene]ethyl phosphate + 4-amino-2-methyl-5-(diphosphooxymethyl)pyrimidine + 2 H(+) = thiamine phosphate + CO2 + diphosphate [RHEA:47844]

Sub-pathway: thiamine diphosphate from thiamine phosphate
Step 1 of 1: thiamine-phosphate kinase (EC 2.7.4.16). Genes: thiL (SAMN04489747_3323, A0A1G7CN49)
  thiamine phosphate + ATP = thiamine diphosphate + ADP [RHEA:15913]

Not placed at a step:
Member: glycine oxidase (EC 1.4.3.19). Genes: SAMN04489747_3680 (A0A1G7DR06)
  glycine + O2 + H2O = glyoxylate + H2O2 + NH4(+) [RHEA:11532]
Member: thiazole synthase (EC 2.8.1.10). Genes: thiG (SAMN04489747_3682, A0A1G7DR14)
  [ThiS sulfur-carrier protein]-C-terminal-Gly-aminoethanethioate + 2-iminoacetate + 1-deoxy-D-xylulose 5-phosphate = [ThiS sulfur-carrier protein]-C-terminal Gly-Gly + 2-[(2R,5Z)-2-carboxy-4-methylthiazol-5(2H)-ylidene]ethyl phosphate + 2 H2O + H(+) [RHEA:26297]
Member: aminopyrimidine aminohydrolase (EC 3.5.99.2). Genes: SAMN04489747_0358 (A0A1G6SKW3), SAMN04489747_2518 (A0A1G7A5N9)
  4-amino-5-aminomethyl-2-methylpyrimidine + H2O = 4-amino-5-hydroxymethyl-2-methylpyrimidine + NH4(+) [RHEA:31799]
  thiamine + H2O = 5-(2-hydroxyethyl)-4-methylthiazole + 4-amino-5-hydroxymethyl-2-methylpyrimidine + H(+) [RHEA:17509]

Pathway: thiamine diphosphate biosynthesis (cofactor biosynthesis) in Auraticoccus monumenti.
